EMBL GEMs Nocardioides insulae DSM 17944: Glycerophospholipid metabolism
Organism: Nocardioides insulae DSM 17944
83 reactions and 20 genes.
The model file names no subsystems; reactions are grouped by the subsystem or pathway that their identifiers have in BiGG, VMH, KEGG or MetaCyc, so a group may be only a fragment of its pathway.

1. 2-acyl-glycerophospho-ethanolamine acyltransferase (n-C12:0)
   2-Acyl-sn-glycero-3-phosphoethanolamine (n-C12:0) + ATP + Dodecanoate (n-C12:0) -> AMP + Phosphatidylethanolamine (didodecanoyl, n-C12:0) + Diphosphate  (cytosol)
   Genes: WP_051217815.1

2. 2-acyl-glycerophospho-ethanolamine acyltransferase (n-C14:0)
   2-Acyl-sn-glycero-3-phosphoethanolamine (n-C14:0) + ATP + Tetradecanoate (n-C14:0) -> AMP + Phosphatidylethanolamine (ditetradecanoyl, n-C14:0) + Diphosphate  (cytosol)
   Genes: WP_051217815.1

3. 2-acyl-glycerophospho-ethanolamine acyltransferase (n-C18:1)
   2-Acyl-sn-glycero-3-phosphoethanolamine (n-C18:1) + ATP + Octadecenoate (n-C18:1) -> AMP + Phosphatidylethanolamine (dioctadec-11-enoyl, n-C18:1) + Diphosphate  (cytosol)
   Genes: WP_051217815.1

4. 2-acyl-glycerophospho-glycerol acyltransferase (n-C12:0)
   2-Acyl-sn-glycero-3-phosphoglycerol (n-C12:0) + ATP + Dodecanoate (n-C12:0) -> AMP + Phosphatidylglycerol (didodecanoyl, n-C12:0) + Diphosphate  (cytosol)
   Genes: WP_051217815.1

5. 2-acyl-glycerophospho-glycerol acyltransferase (n-C14:0)
   2-Acyl-sn-glycero-3-phosphoglycerol (n-C14:0) + ATP + Tetradecanoate (n-C14:0) -> AMP + Phosphatidylglycerol (ditetradecanoyl, n-C14:0) + Diphosphate  (cytosol)
   Genes: WP_051217815.1

6. Aldose reductase (acetol)
   Acetol + H+ + NADH -> (R)-Propane-1,2-diol + NAD+  (cytosol)

7. Diacylglycerol kinase (n-C14:1)
   1,2-Diacyl-sn-glycerol (ditetradec-7-enoyl, n-C14:1) + ATP -> ADP + H+ + 1,2-ditetradec-7-enoyl-sn-glycerol 3-phosphate  (cytosol)

8. CDP-diacylglycerol synthetase (n-C14:1), EC 2.7.7.41
   CTP + H+ + 1,2-ditetradec-7-enoyl-sn-glycerol 3-phosphate -> CDP-1,2-ditetradec-7-enoylglycerol + Diphosphate  (cytosol)

9. Phosphatidylglycerol synthase (n-C14:1)
   CDP-1,2-ditetradec-7-enoylglycerol + Glycerol 3-phosphate -> CMP + H+ + Phosphatidylglycerophosphate (ditetradec-7-enoyl, n-C14:1)  (cytosol)

10. Phosphatidylglycerol phosphate phosphatase (n-C14:1)
   H2O + Phosphatidylglycerophosphate (ditetradec-7-enoyl, n-C14:1) -> Phosphatidylglycerol (ditetradec-7-enoyl, n-C14:1) + Phosphate  (cytosol)

11. Diacylglycerol kinase (n-C16:0), EC 2.7.1.107
   1,2-Diacyl-sn-glycerol (dihexadecanoyl, n-C16:0) + ATP -> ADP + H+ + 1,2-dihexadecanoyl-sn-glycerol 3-phosphate  (cytosol)
   Genes: WP_028659140.1

12. CDP-diacylglycerol synthetase (n-C16:0), EC 2.7.7.41
   CTP + H+ + 1,2-dihexadecanoyl-sn-glycerol 3-phosphate -> CDP-1,2-dihexadecanoylglycerol + Diphosphate  (cytosol)
   Genes: WP_051217775.1

13. CDPPT160
   CDP-1,2-dihexadecanoylglycerol + Myo-Inositol -> CMP + H+ + Phosphatidyl 1D myo inositol  (cytosol)
   Genes: WP_051217714.1

14. Phosphatidylglycerol synthase (n-C16:0), EC 2.7.8.5
   CDP-1,2-dihexadecanoylglycerol + Glycerol 3-phosphate -> CMP + H+ + Phosphatidylglycerophosphate (dihexadecanoyl, n-C16:0)  (cytosol)
   Genes: WP_028660954.1 or WP_084653636.1

15. Phosphatidylglycerol phosphate phosphatase (n-C16:0), EC 3.1.3.27
   H2O + Phosphatidylglycerophosphate (dihexadecanoyl, n-C16:0) -> Phosphatidylglycerol (dihexadecanoyl, n-C16:0) + Phosphate  (cytosol)

16. Diacylglycerol kinase (n-C16:1)
   1,2-Diacyl-sn-glycerol (dihexadec-9-enoyl, n-C16:1) + ATP -> ADP + H+ + 1,2-dihexadec-9-enoyl-sn-glycerol 3-phosphate  (cytosol)

17. CDP-diacylglycerol synthetase (n-C16:1), EC 2.7.7.41
   CTP + H+ + 1,2-dihexadec-9-enoyl-sn-glycerol 3-phosphate -> CDP-1,2-dihexadec-9-enoylglycerol + Diphosphate  (cytosol)

18. Phosphatidylglycerol synthase (n-C16:1), EC 2.7.8.5
   CDP-1,2-dihexadec-9-enoylglycerol + Glycerol 3-phosphate -> CMP + H+ + Phosphatidylglycerophosphate (dihexadec-9-enoyl, n-C16:1)  (cytosol)

19. Phosphatidylglycerol phosphate phosphatase (n-C16:1), EC 3.1.3.27
   H2O + Phosphatidylglycerophosphate (dihexadec-9-enoyl, n-C16:1) -> Phosphatidylglycerol (dihexadec-9-enoyl, n-C16:1) + Phosphate  (cytosol)

20. Diacylglycerol kinase (n-C18:1)
   1,2-Diacyl-sn-glycerol (dioctadec-11-enoyl, n-C18:1) + ATP -> ADP + H+ + 1,2-dioctadec-11-enoyl-sn-glycerol 3-phosphate  (cytosol)

21. CDP-diacylglycerol synthetase (n-C18:1), EC 2.7.7.41
   CTP + H+ + 1,2-dioctadec-11-enoyl-sn-glycerol 3-phosphate -> CDP-1,2-dioctadec-11-enoylglycerol + Diphosphate  (cytosol)

22. Phosphatidylglycerol synthase (n-C18:1), EC 2.7.8.5
   CDP-1,2-dioctadec-11-enoylglycerol + Glycerol 3-phosphate -> CMP + H+ + Phosphatidylglycerophosphate (dioctadec-11-enoyl, n-C18:1)  (cytosol)

23. Phosphatidylglycerol phosphate phosphatase (n-C18:1), EC 3.1.3.27
   H2O + Phosphatidylglycerophosphate (dioctadec-11-enoyl, n-C18:1) -> Phosphatidylglycerol (dioctadec-11-enoyl, n-C18:1) + Phosphate  (cytosol)

24. Lysophospholipase L2 (2-acylglycerophosphotidate, n-C14:1), EC 3.1.1.5
   2-tetradec-7-enoyl-sn-glycerol 3-phosphate + H2O -> Glycerol 3-phosphate + 2 H+ + Tetradecenoate (n-C14:1)  (cytosol)

25. Glycerol-3-phosphate acyltransferase (C14:1), EC 2.3.1.15
   Glycerol 3-phosphate + Cis-tetradec-7-enoyl-[acyl-carrier protein] (n-C14:1) -> 1-tetradec-7-enoyl-sn-glycerol 3-phosphate + Acyl carrier protein  (cytosol)

26. 1-tetradec-7-enoyl-sn-glycerol 3-phosphate O-acyltransferase (n-C14:1), EC 2.3.1.51
   1-tetradec-7-enoyl-sn-glycerol 3-phosphate + Cis-tetradec-7-enoyl-[acyl-carrier protein] (n-C14:1) -> Acyl carrier protein + 1,2-ditetradec-7-enoyl-sn-glycerol 3-phosphate  (cytosol)
   Genes: WP_084653609.1

27. Glycerol-3-phosphate acyltransferase (C16:0), EC 2.3.1.15
   Glycerol 3-phosphate + Palmitoyl-ACP (n-C16:0ACP) -> 1-hexadecanoyl-sn-glycerol 3-phosphate + Acyl carrier protein  (cytosol)

28. 1-hexadecanoyl-sn-glycerol 3-phosphate O-acyltransferase (n-C16:0), EC 2.3.1.51
   1-hexadecanoyl-sn-glycerol 3-phosphate + Palmitoyl-ACP (n-C16:0ACP) -> Acyl carrier protein + 1,2-dihexadecanoyl-sn-glycerol 3-phosphate  (cytosol)
   Genes: WP_028658956.1 or WP_028659790.1 or WP_051217760.1 or WP_084653609.1

29. Glycerol-3-phosphate acyltransferase (C16:1), EC 2.3.1.15
   Glycerol 3-phosphate + Cis-hexadec-9-enoyl-[acyl-carrier protein] (n-C16:1) -> 1-hexadec-9-enoyl-sn-glycerol 3-phosphate + Acyl carrier protein  (cytosol)

30. 1-hexadec-7-enoyl-sn-glycerol 3-phosphate O-acyltransferase (n-C16:1), EC 2.3.1.51
   1-hexadec-9-enoyl-sn-glycerol 3-phosphate + Cis-hexadec-9-enoyl-[acyl-carrier protein] (n-C16:1) -> Acyl carrier protein + 1,2-dihexadec-9-enoyl-sn-glycerol 3-phosphate  (cytosol)
   Genes: WP_028658956.1 or WP_084653609.1

31. Glycerol-3-phosphate acyltransferase (C18:0), EC 2.3.1.15
   Glycerol 3-phosphate + Octadecanoyl-ACP (n-C18:0ACP) -> 1-octadecanoyl-sn-glycerol 3-phosphate + Acyl carrier protein  (cytosol)

32. 1-octadecanoyl-sn-glycerol 3-phosphate O-acyltransferase (n-C18:0), EC 2.3.1.51
   1-octadecanoyl-sn-glycerol 3-phosphate + Octadecanoyl-ACP (n-C18:0ACP) -> Acyl carrier protein + 1,2-dioctadecanoyl-sn-glycerol 3-phosphate  (cytosol)
   Genes: WP_028658956.1 or WP_084653609.1

33. CDP-diacylglycerol synthetase (n-C18:0), EC 2.7.7.41
   CTP + H+ + 1,2-dioctadecanoyl-sn-glycerol 3-phosphate -> CDP-1,2-dioctadecanoylglycerol + Diphosphate  (cytosol)

34. Phosphatidylglycerol synthase (n-C18:0), EC 2.7.8.5
   CDP-1,2-dioctadecanoylglycerol + Glycerol 3-phosphate -> CMP + H+ + Phosphatidylglycerophosphate (dioctadecanoyl, n-C18:0)  (cytosol)

35. Phosphatidylserine syntase (n-C18:0), EC 2.7.8.8
   CDP-1,2-dioctadecanoylglycerol + L-Serine -> CMP + H+ + Phosphatidylserine (dioctadecanoyl, n-C18:0)  (cytosol)

36. Phosphatidylserine decarboxylase (n-C18:0), EC 4.1.1.65
   H+ + Phosphatidylserine (dioctadecanoyl, n-C18:0) -> CO2 + Phosphatidylethanolamine (dioctadecanoyl, n-C18:0)  (cytosol)

37. Glycerol-3-phosphate acyltransferase (C18:1), EC 2.3.1.15
   Glycerol 3-phosphate + Cis-octadec-11-enoyl-[acyl-carrier protein] (n-C18:1) -> 1-octadec-11-enoyl-sn-glycerol 3-phosphate + Acyl carrier protein  (cytosol)

38. 1-octadec-7-enoyl-sn-glycerol 3-phosphate O-acyltransferase (n-C18:1), EC 2.3.1.51
   1-octadec-11-enoyl-sn-glycerol 3-phosphate + Cis-octadec-11-enoyl-[acyl-carrier protein] (n-C18:1) -> Acyl carrier protein + 1,2-dioctadec-11-enoyl-sn-glycerol 3-phosphate  (cytosol)
   Genes: WP_028658956.1 or WP_084653609.1

39. Glycerol-3-phosphate dehydrogenase (NAD), EC 1.1.1.94
   Glycerol 3-phosphate + NAD+ <-> Dihydroxyacetone phosphate + H+ + NADH  (cytosol)
   Genes: WP_028658495.1 or WP_028658955.1 or WP_028660709.1

40. 2-acyl-glycerophospho-ethanolamine acyltransferase (n-C14:1)
   2-Acyl-sn-glycero-3-phosphoethanolamine (n-C14:1) + ATP + Tetradecenoate (n-C14:1) -> AMP + Phosphatidylethanolamine (ditetradec-7-enoyl, n-C14:1) + Diphosphate  (cytosol)
   Genes: WP_051217815.1

41. Lysophospholipase L2 (2-acylglycerophosphotidate, n-C16:1)
   2-hexadec-9-enoyl-sn-glycerol 3-phosphate + H2O -> Glycerol 3-phosphate + 2 H+ + Hexadecenoate (n-C16:1)  (cytosol)

42. 2-acyl-glycerophospho-ethanolamine acyltransferase (n-C16:1)
   2-Acyl-sn-glycero-3-phosphoethanolamine (n-C16:1) + ATP + Hexadecenoate (n-C16:1) -> AMP + Phosphatidylethanolamine (dihexadec-9enoyl, n-C16:1) + Diphosphate  (cytosol)
   Genes: WP_051217815.1

43. Lysophospholipase L2 (2-acylglycerophosphoethanolamine, n-C18:0), EC 3.1.1.5
   2-Acyl-sn-glycero-3-phosphoethanolamine (n-C18:0) + H2O -> Sn-Glycero-3-phosphoethanolamine + H+ + Octadecanoate (n-C18:0)  (cytosol)
   Genes: WP_028659822.1

44. Glycerophosphodiester phosphodiesterase (Glycerophosphoethanolamine), EC 3.1.4.46
   Sn-Glycero-3-phosphoethanolamine + H2O -> Ethanolamine + Glycerol 3-phosphate + H+  (cytosol)
   Genes: WP_028660138.1 or WP_028661231.1 or WP_051217868.1 or WP_051218469.1

45. 2-acyl-glycerophospho-ethanolamine acyltransferase (n-C18:0), EC 2.3.1.40
   2-Acyl-sn-glycero-3-phosphoethanolamine (n-C18:0) + ATP + Octadecanoate (n-C18:0) -> AMP + Phosphatidylethanolamine (dioctadecanoyl, n-C18:0) + Diphosphate  (cytosol)
   Genes: WP_051217815.1

46. 2-acyl-glycerophospho-glycerol acyltransferase (n-C18:0)
   2-Acyl-sn-glycero-3-phosphoglycerol (n-C18:0) + ATP + Octadecanoate (n-C18:0) -> AMP + Phosphatidylglycerol (dioctadecanoyl, n-C18:0) + Diphosphate  (cytosol)
   Genes: WP_051217815.1

47. Lysophospholipase L2 (2-acylglycerophosphoglycerol, n-C16:0)
   2-Acyl-sn-glycero-3-phosphoglycerol (n-C16:0) + H2O -> Glycerophosphoglycerol + H+ + Hexadecanoate (n-C16:0)  (cytosol)

48. Glycerophosphodiester phosphodiesterase (Glycerophosphoglycerol), EC 3.1.4.46
   Glycerophosphoglycerol + H2O -> Glycerol + Glycerol 3-phosphate + H+  (cytosol)
   Genes: WP_028661231.1 or WP_051217868.1

49. 2-acyl-glycerophospho-ethanolamine acyltransferase (n-C16:0), EC 2.3.1.40
   2-Acyl-sn-glycero-3-phosphoethanolamine (n-C16:0) + ATP + Hexadecanoate (n-C16:0) -> AMP + Phosphatidylethanolamine (dihexadecanoyl, n-C16:0) + Diphosphate  (cytosol)
   Genes: WP_051217815.1

50. Phosphatidylglycerol phosphate phosphatase (periplasm, n-C16:0), EC 3.1.3.27
   H2O + Phosphatidylglycerophosphate (dihexadecanoyl, n-C16:0) -> Phosphatidylglycerol (dihexadecanoyl, n-C16:0) + Phosphate  (periplasm)

51. Cardiolipin synthase (periplasmic, n-C16:0)
   2 Phosphatidylglycerol (dihexadecanoyl, n-C16:0) <-> Cardiolipin (tetrahexadecanoyl, n-C16:0) + Glycerol  (periplasm)
   Genes: WP_028660688.1 or WP_084653718.1

52. Cardiolipin hydrolase (periplasm, n-C16:0)
   Cardiolipin (tetrahexadecanoyl, n-C16:0) + H2O -> H+ + 1,2-dihexadecanoyl-sn-glycerol 3-phosphate + Phosphatidylglycerol (dihexadecanoyl, n-C16:0)  (periplasm)

53. Phospholipase A2 (phosphatidate, n-C16:0) (periplasm), EC 3.1.1.4
   H2O + 1,2-dihexadecanoyl-sn-glycerol 3-phosphate -> 1-hexadecanoyl-sn-glycerol 3-phosphate + H+ + Hexadecanoate (n-C16:0)  (periplasm)

54. Lysophospholipase L1 (2-acylglycerophosphotidate, n-C16:0) (periplasm), EC 3.1.1.5
   1-hexadecanoyl-sn-glycerol 3-phosphate + H2O -> Glycerol 3-phosphate + H+ + Hexadecanoate (n-C16:0)  (periplasm)

55. Phospholipase A1 (phosphatidylglycerol, n-C16:0) (periplasm)
   H2O + Phosphatidylglycerol (dihexadecanoyl, n-C16:0) -> 2-Acyl-sn-glycero-3-phosphoglycerol (n-C16:0) + H+ + Hexadecanoate (n-C16:0)  (periplasm)

56. Cardiolipin synthase (periplasmic, n-C14:1)
   2 Phosphatidylglycerol (ditetradec-7-enoyl, n-C14:1) <-> Cardiolipin (tetratetradec-7-enoyl, n-C14:1) + Glycerol  (periplasm)
   Genes: WP_028660688.1 or WP_084653718.1

57. Cardiolipin hydrolase (periplasm, n-C14:1)
   Cardiolipin (tetratetradec-7-enoyl, n-C14:1) + H2O -> H+ + 1,2-ditetradec-7-enoyl-sn-glycerol 3-phosphate + Phosphatidylglycerol (ditetradec-7-enoyl, n-C14:1)  (periplasm)

58. Phosphatidate phosphatase (periplasmic, n-C14:1)
   H2O + 1,2-ditetradec-7-enoyl-sn-glycerol 3-phosphate -> 1,2-Diacyl-sn-glycerol (ditetradec-7-enoyl, n-C14:1) + Phosphate  (periplasm)

59. Phospholipase A1 (phosphatidate, n-C14:1) (periplasm), EC 3.1.1.32
   H2O + 1,2-ditetradec-7-enoyl-sn-glycerol 3-phosphate -> 2-tetradec-7-enoyl-sn-glycerol 3-phosphate + Tetradecenoate (n-C14:1)  (periplasm)

60. Cardiolipin synthase (periplasmic, n-C16:1)
   2 Phosphatidylglycerol (dihexadec-9-enoyl, n-C16:1) <-> Cardiolipin (tetrahexadec-9-enoyl, n-C16:1) + Glycerol  (periplasm)
   Genes: WP_028660688.1 or WP_084653718.1

61. Cardiolipin hydrolase (periplasm, n-C16:1)
   Cardiolipin (tetrahexadec-9-enoyl, n-C16:1) + H2O -> H+ + 1,2-dihexadec-9-enoyl-sn-glycerol 3-phosphate + Phosphatidylglycerol (dihexadec-9-enoyl, n-C16:1)  (periplasm)

62. Phosphatidate phosphatase (periplasmic, n-C16:1)
   H2O + 1,2-dihexadec-9-enoyl-sn-glycerol 3-phosphate -> 1,2-Diacyl-sn-glycerol (dihexadec-9-enoyl, n-C16:1) + Phosphate  (periplasm)

63. Phospholipase A1 (phosphatidate, n-C16:1) (periplasm)
   H2O + 1,2-dihexadec-9-enoyl-sn-glycerol 3-phosphate -> 2-hexadec-9-enoyl-sn-glycerol 3-phosphate + Hexadecenoate (n-C16:1)  (periplasm)

64. Cardiolipin synthase (periplasmic, n-C18:0)
   2 Phosphatidylglycerol (dioctadecanoyl, n-C18:0) <-> Cardiolipin (tetraoctadecanoyl, n-C18:0) + Glycerol  (periplasm)
   Genes: WP_028660688.1 or WP_084653718.1

65. Cardiolipin hydrolase (periplasm, n-C18:0)
   Cardiolipin (tetraoctadecanoyl, n-C18:0) + H2O -> H+ + 1,2-dioctadecanoyl-sn-glycerol 3-phosphate + Phosphatidylglycerol (dioctadecanoyl, n-C18:0)  (periplasm)

66. Phospholipase A2 (phosphatidate, n-C18:0) (periplasm), EC 3.1.1.4
   H2O + 1,2-dioctadecanoyl-sn-glycerol 3-phosphate -> 1-octadecanoyl-sn-glycerol 3-phosphate + H+ + Octadecanoate (n-C18:0)  (periplasm)

67. Lysophospholipase L1 (2-acylglycerophosphotidate, n-C18:0) (periplasm), EC 3.1.1.5
   1-octadecanoyl-sn-glycerol 3-phosphate + H2O -> Glycerol 3-phosphate + H+ + Octadecanoate (n-C18:0)  (periplasm)

68. Phospholipase A1 (phosphatidylglycerol, n-C18:0) (periplasm)
   H2O + Phosphatidylglycerol (dioctadecanoyl, n-C18:0) -> 2-Acyl-sn-glycero-3-phosphoglycerol (n-C18:0) + H+ + Octadecanoate (n-C18:0)  (periplasm)

69. Cardiolipin synthase (periplasmic, n-C18:1)
   2 Phosphatidylglycerol (dioctadec-11-enoyl, n-C18:1) <-> Cardiolipin (tetraoctadec-11-enoyl, n-C18:1) + Glycerol  (periplasm)
   Genes: WP_028660688.1 or WP_084653718.1

70. Cardiolipin hydrolase (periplasm, n-C18:1)
   Cardiolipin (tetraoctadec-11-enoyl, n-C18:1) + H2O -> H+ + 1,2-dioctadec-11-enoyl-sn-glycerol 3-phosphate + Phosphatidylglycerol (dioctadec-11-enoyl, n-C18:1)  (periplasm)

71. Phosphatidate phosphatase (periplasmic, n-C18:1)
   H2O + 1,2-dioctadec-11-enoyl-sn-glycerol 3-phosphate -> 1,2-Diacyl-sn-glycerol (dioctadec-11-enoyl, n-C18:1) + Phosphate  (periplasm)

72. Phospholipase A2 (phosphatidate, n-C18:1) (periplasm)
   H2O + 1,2-dioctadec-11-enoyl-sn-glycerol 3-phosphate -> 1-octadec-11-enoyl-sn-glycerol 3-phosphate + H+ + Octadecenoate (n-C18:1)  (periplasm)

73. Lysophospholipase L1 (2-acylglycerophosphotidate, n-C18:1) (periplasm)
   1-octadec-11-enoyl-sn-glycerol 3-phosphate + H2O -> Glycerol 3-phosphate + H+ + Octadecenoate (n-C18:1)  (periplasm)

74. Phosphatidylglycerol phosphate phosphatase (periplasm, n-C18:0), EC 3.1.3.27
   H2O + Phosphatidylglycerophosphate (dioctadecanoyl, n-C18:0) -> Phosphatidylglycerol (dioctadecanoyl, n-C18:0) + Phosphate  (periplasm)

75. Phospholipase A1 (phosphatidylethanolamine, n-C12:0) (periplasm)
   H2O + Phosphatidylethanolamine (didodecanoyl, n-C12:0) -> 2-Acyl-sn-glycero-3-phosphoethanolamine (n-C12:0) + Dodecanoate (n-C12:0) + H+  (periplasm)

76. Phospholipase A1 (phosphatidylethanolamine, n-C14:0) (periplasm)
   H2O + Phosphatidylethanolamine (ditetradecanoyl, n-C14:0) -> 2-Acyl-sn-glycero-3-phosphoethanolamine (n-C14:0) + H+ + Tetradecanoate (n-C14:0)  (periplasm)

77. Phospholipase A1 (phosphatidylethanolamine, n-C14:1) (periplasm)
   H2O + Phosphatidylethanolamine (ditetradec-7-enoyl, n-C14:1) -> 2-Acyl-sn-glycero-3-phosphoethanolamine (n-C14:1) + H+ + Tetradecenoate (n-C14:1)  (periplasm)

78. Phospholipase A1 (phosphatidylethanolamine, n-C16:0) (periplasm), EC 3.1.1.32
   H2O + Phosphatidylethanolamine (dihexadecanoyl, n-C16:0) -> 2-Acyl-sn-glycero-3-phosphoethanolamine (n-C16:0) + H+ + Hexadecanoate (n-C16:0)  (periplasm)

79. Phospholipase A1 (phosphatidylethanolamine, n-C16:1) (periplasm)
   H2O + Phosphatidylethanolamine (dihexadec-9enoyl, n-C16:1) -> 2-Acyl-sn-glycero-3-phosphoethanolamine (n-C16:1) + H+ + Hexadecenoate (n-C16:1)  (periplasm)

80. Phospholipase A1 (phosphatidylethanolamine, n-C18:0) (periplasm), EC 3.1.1.32
   H2O + Phosphatidylethanolamine (dioctadecanoyl, n-C18:0) -> 2-Acyl-sn-glycero-3-phosphoethanolamine (n-C18:0) + H+ + Octadecanoate (n-C18:0)  (periplasm)

81. Phospholipase A1 (phosphatidylethanolamine, n-C18:1) (periplasm)
   H2O + Phosphatidylethanolamine (dioctadec-11-enoyl, n-C18:1) -> 2-Acyl-sn-glycero-3-phosphoethanolamine (n-C18:1) + H+ + Octadecenoate (n-C18:1)  (periplasm)

82. Phospholipase A1 (phosphatidylglycerol, n-C12:0) (periplasm)
   H2O + Phosphatidylglycerol (didodecanoyl, n-C12:0) -> 2-Acyl-sn-glycero-3-phosphoglycerol (n-C12:0) + Dodecanoate (n-C12:0) + H+  (periplasm)

83. Phospholipase A1 (phosphatidylglycerol, n-C14:0) (periplasm)
   H2O + Phosphatidylglycerol (ditetradecanoyl, n-C14:0) -> 2-Acyl-sn-glycero-3-phosphoglycerol (n-C14:0) + H+ + Tetradecanoate (n-C14:0)  (periplasm)